Riboflavin biosynthesis in Grimontia hollisae CIP 101886

Class: Cofactor biosynthesis. Proteins placed by automatic annotation (unreviewed entries).

Sub-pathway: 2-hydroxy-3-oxobutyl phosphate from D-ribulose 5-phosphate
Step 1 of 1: 3,4-dihydroxy-2-butanone-4-phosphate synthase (EC 4.1.99.12). Genes: ribB (VHA_001759, D0I7N5), ribB (VHA_002178, D0I9P1)
  D-ribulose 5-phosphate = (2S)-2-hydroxy-3-oxobutyl phosphate + formate + H(+) [RHEA:18457]

Sub-pathway: 5-amino-6-(D-ribitylamino)uracil from GTP
Step 1 of 4: GTP cyclohydrolase II (EC 3.5.4.25). Genes: ribA (VHA_002891, D0IAW4)
  GTP + 4 H2O = 2,5-diamino-6-hydroxy-4-(5-phosphoribosylamino)-pyrimidine + formate + 2 phosphate + 3 H(+) [RHEA:23704]
Step 2 of 4: diaminohydroxyphosphoribosylaminopyrimidine deaminase (EC 3.5.4.26); 5-amino-6-(5-phosphoribosylamino)uracil reductase (EC 1.1.1.193). Genes: VHA_001761 (D0I7N7)
  2,5-diamino-6-hydroxy-4-(5-phosphoribosylamino)-pyrimidine + H2O + H(+) = 5-amino-6-(5-phospho-D-ribosylamino)uracil + NH4(+) [RHEA:21868]
  5-amino-6-(5-phospho-D-ribitylamino)uracil + NADP(+) = 5-amino-6-(5-phospho-D-ribosylamino)uracil + NADPH + H(+) [RHEA:17845]

Sub-pathway: riboflavin from 2-hydroxy-3-oxobutyl phosphate and 5-amino-6-(D-ribitylamino)uracil
Step 1 of 2: 6,7-dimethyl-8-ribityllumazine synthase (EC 2.5.1.78). Genes: ribH (VHA_001758, D0I7N4)
  (2S)-2-hydroxy-3-oxobutyl phosphate + 5-amino-6-(D-ribitylamino)uracil = 6,7-dimethyl-8-(1-D-ribityl)lumazine + phosphate + 2 H2O + H(+) [RHEA:26152]
